A KEGG organism pathway
Organism: Kocuria rhizophila (Prokaryotes > Bacteria > Actinomycetota > Kocuria)
The steps and any description are KEGG's general ones. This genome's genes are matched to them by orthology.

[Reactions]
  3-Hydroxyanthranilate => Cinnavalininate. 2 3-Hydroxyanthranilate + 4 Oxygen <=> Cinnavalininate + 2 Superoxide + 2 Hydrogen peroxide + 2 H+ (R02670, EC 1.11.1.6). Catalysed by catalase: katA (KRH_05290), katA (KRH_05500), katE (KRH_22630).
  (Indol-3-yl)acetamide => Indole-3-acetate. (Indol-3-yl)acetamide + H2O <=> Indole-3-acetate + Ammonia (R03096, EC 3.5.1.4). Catalysed by amidase: KRH_19510.
  3-Hydroxykynurenamine => 4,8-Dihydroxyquinoline. 3-Hydroxykynurenamine + Oxygen <=> 4,8-Dihydroxyquinoline + Ammonia + Hydrogen peroxide (R04907, EC 1.4.3.4). Catalysed by monoamine oxidase: KRH_17330.
  2-Oxoadipate => Glutaryl-CoA. 2-Oxoadipate + CoA + NAD+ <=> Glutaryl-CoA + CO2 + NADH + H+ (R01933, EC 1.2.1.-). Catalysed by dihydrolipoyl dehydrogenase: lpd (KRH_14410).
  Glutaryl-CoA => Crotonoyl-CoA. Glutaryl-CoA + Electron-transferring flavoprotein <=> Crotonoyl-CoA + Reduced electron-transferring flavoprotein + CO2 (R02488, EC 1.3.8.6). Catalysed by glutaryl-CoA dehydrogenase: gcdH (KRH_00720), gcdH (KRH_05060), KRH_16510, gcdH (KRH_20950).
  Crotonoyl-CoA => (S)-3-Hydroxybutanoyl-CoA. (S)-3-Hydroxybutanoyl-CoA <=> Crotonoyl-CoA + H2O (R03026, EC 4.2.1.17). Catalysed by enoyl-CoA hydratase: echA (KRH_01700).
  Acetoacetyl-CoA => Acetyl-CoA. 2 Acetyl-CoA <=> CoA + Acetoacetyl-CoA (R00238, EC 2.3.1.9). Catalysed by acetyl-CoA C-acetyltransferase: KRH_02360, fadA (KRH_16760).
  5-Hydroxykynurenamine => 4,6-Dihydroxyquinoline. 5-Hydroxykynurenamine + H2O + Oxygen <=> 4,6-Dihydroxyquinoline + Ammonia + Hydrogen peroxide + H2O (R04908, EC 1.4.3.4). Catalysed by monoamine oxidase: KRH_17330.
  Serotonin => 5-Hydroxyindoleacetaldehyde. Serotonin + H2O + Oxygen <=> 5-Hydroxyindoleacetaldehyde + Ammonia + Hydrogen peroxide (R02908, EC 1.4.3.4). Catalysed by monoamine oxidase: KRH_17330.
  Tryptamine => Indole-3-acetaldehyde. Tryptamine + H2O + Oxygen <=> Indole-3-acetaldehyde + Ammonia + Hydrogen peroxide (R02173, EC 1.4.3.4). Catalysed by monoamine oxidase: KRH_17330.

Name of this pathway: Tryptophan metabolism - Kocuria rhizophila
KEGG pathway krh00380
Class: Metabolism > Amino acid metabolism
